Coenzyme metabolism > iron-sulfur cluster assembly machinery > cytosolic CIA system > assembly phase
Spirodela polyrhiza, MapMan bin assignment (MapMan store resource 545)

Identifier: 7.11.3.1
Parent bin: Coenzyme metabolism > iron-sulfur cluster assembly machinery > cytosolic CIA system
Child terms with annotated genes: Coenzyme metabolism > iron-sulfur cluster assembly machinery > cytosolic CIA system > assembly phase > electron donor complex (2); Coenzyme metabolism > iron-sulfur cluster assembly machinery > cytosolic CIA system > assembly phase > scaffold protein (NBP35) (1); Coenzyme metabolism > iron-sulfur cluster assembly machinery > cytosolic CIA system > assembly phase > glutaredoxin maturation factor (GRXS17) (2); Coenzyme metabolism > iron-sulfur cluster assembly machinery > cytosolic CIA system > assembly phase > redox-dependent regulator (BolA2) (1)

Coenzyme metabolism > iron-sulfur cluster assembly machinery > cytosolic CIA system > assembly phase > electron donor complex (2):
spipo15g0029900 spipo11g0049500

Coenzyme metabolism > iron-sulfur cluster assembly machinery > cytosolic CIA system > assembly phase > scaffold protein (NBP35) (1):
- spipo4g0032000

Coenzyme metabolism > iron-sulfur cluster assembly machinery > cytosolic CIA system > assembly phase > glutaredoxin maturation factor (GRXS17) (2):
spipo1g0036700 spipo16g0034700

Coenzyme metabolism > iron-sulfur cluster assembly machinery > cytosolic CIA system > assembly phase > redox-dependent regulator (BolA2) (1):
- spipo4g0110500
